Arginine and proline metabolism in Centipeda timonae
Subsystem of 2754044.3 (emmamglass/ProbioticsAndWomensHealth), a genome-scale metabolic model of Centipeda timonae. It holds 23 reactions and 25 genes.
The model file names no subsystems; reactions are grouped by the subsystem or pathway that their identifiers have in BiGG, VMH, KEGG or MetaCyc, so a group may be only a fragment of its pathway.
Gene identifiers with a prefix, such as selt:BCS37_07380, appear to be sequence matches in KEGG and can belong to other species.

reaction | equation | compartment | EC | gene rule | PMID
rxn15949_c: carboxyspermidine carboxy-lyase (spermidine-forming) | (2S)-2-amino-5-[(3-aminopropyl)amino]pentanoate + H+ -> CO2 + Spermidine | cytosol | 4.1.1.-, 4.1.1.96 | selt:BCS37_07380 | -
rxn15950_c: carboxynorspermidine carboxy-lyase (norspermidine-forming) | (2S)-2-amino-4-[(3-aminopropyl)amino]butanoate + H+ -> Bis(3-aminopropyl)amine + CO2 | cytosol | 4.1.1.-, 4.1.1.96 | selt:BCS37_07380 | -
rxn35371_c: ARGDC | L-Arginine + H+ <-> Agmatine + CO2 | cytosol | 4.1.1.19 | selt:BCS37_02140 or selt:BCS37_05690 | -
rxn33452_c: Agmatinase | H2O + Agmatine -> Urea + Putrescine | cytosol | 3.5.3.11 | selt:BCS37_05680 | -
rxn00855_c: Acetyl-Coa:Putrescine N-Acetyltransferase | Acetyl-CoA + Putrescine -> N-Acetylputrescine + CoA + H+ | cytosol | 2.3.1.57 | rpm:RSPPHO_03269 or mhg:MHY_28720 | -
rxn02090_c: Creatinine iminohydrolase | Creatinine + H2O + H+ <-> N-Methylhydantoin + NH3 | cytosol | 3.5.4.1, 3.5.4.21 | loki:Lokiarch_40350 | -
rxn30397_c: HPROa | trans-4-Hydroxy-L-proline + NAD <-> 3-Hydroxy-L-1-pyrroline-5-carboxylate + NADH + 2 H+ | cytosol | 1.5.1.2 | fpla:A4U99_07255 or tphg:FUT81_06700 or selt:BCS37_08070 or psea:WY02_13215 | -
rxn30398_c: L-hydroxyproline dehydrogenase (NADP) | NADP + trans-4-Hydroxy-L-proline <-> NADPH + 2 H+ + 3-Hydroxy-L-1-pyrroline-5-carboxylate | cytosol | 1.5.1.2 | fpla:A4U99_07255 or tphg:FUT81_06700 or selt:BCS37_08070 or psea:WY02_13215 | -
rxn30089_c: 2-N-acetyl-L-ornithine:2-oxoglutarate 5-aminotransferase | N-Acetylornithine + 2-Oxoglutarate <-> 2-Acetamido-5-oxopentanoate + L-Glutamate | cytosol | 2.6.1.11 | selt:BCS37_05060 | -
rxn33610_c: Amino-Acid N-Acetyltransferase | Acetyl-CoA + L-Glutamate -> CoA + N-Acetyl-L-glutamate + H+ | cytosol | 2.3.1.1 | amq:AMETH_2494 or selt:BCS37_04900 or selt:BCS37_05050 | -
rxn30332_c: ACETYLGLUTKIN-RXN | ATP + N-Acetyl-L-glutamate <-> n-acetylglutamyl-phosphate + ADP | cytosol | 2.7.2.8 | selt:BCS37_05055 | -
rxn30339_c: N-Acetyl-G-Glutamyl-Phosphate Reductase, Irreversible, Mitochondrial | NADPH + H+ + n-acetylglutamyl-phosphate <-> NADP + Phosphate + 2-Acetamido-5-oxopentanoate | cytosol | 1.2.1.38 | selt:BCS37_05045 | -
rxn38121_c: 2-N-acetyl-L-ornithine:L-glutamate N-acetyltransferase | L-Glutamate + N-Acetylornithine <-> Ornithine + N-Acetyl-L-glutamate | cytosol | 2.3.1.35 | selt:BCS37_05050 | -
rxn28051_c: Carbamoyl-phosphate:L-ornithine carbamoyltransferase | Ornithine + Carbamoylphosphate -> Citrulline + Phosphate + H+ | cytosol | 2.1.3.3 | selt:BCS37_05065 | -
rxn00471_c: L-Ornithine Ammonia-Lyase (Cyclizing; L-Proline-Forming) | Ornithine -> L-Proline + NH3 | cytosol | 4.3.1.12 | car:cauri_1343 | -
rxn38909_c: 1-pyrroline-5-carboxylate reductase | NADP + L-Proline <-> 1-Pyrroline-5-carboxylate + NADPH + 2 H+ | cytosol | 1.5.1.2 | fpla:A4U99_07255 or tphg:FUT81_06700 or selt:BCS37_08070 or psea:WY02_13215 | -
rxn38910_c: 1-pyrroline-5-carboxylate reductase | NAD + L-Proline <-> NADH + 2 H+ + 1-Pyrroline-5-carboxylate | cytosol | 1.5.1.2 | fpla:A4U99_07255 or tphg:FUT81_06700 or selt:BCS37_08070 or psea:WY02_13215 | -
rxn31977_c: Ornithine Decarboxylase | Ornithine + H+ -> CO2 + Putrescine | cytosol | 4.1.1.17 | nsh:GXM_10276 | -
rxn38123_c: ATP-L-glutamate 5-phosphotransferase | ATP + L-Glutamate <-> L-Glutamyl 5-phosphate + ADP | cytosol | 2.7.2.11 | selt:BCS37_05505 | -
rxn34567_c: Glutamate-5-Semialdehyde Dehydrogenase, Glyoxysome | NADPH + H+ + L-Glutamyl 5-phosphate -> L-Glutamate5-semialdehyde + NADP + Phosphate | cytosol | 1.2.1.41 | selt:BCS37_05500 | -
rxn32253_c: L-erythro-4-Hydroxyglutamate:2-oxoglutarate aminotransferase | (2S,4R)-2-amino-4-hydroxypentanedioate + 2-Oxoglutarate <-> (2R)-2-hydroxy-4-oxopentanedioate + L-Glutamate | cytosol | 2.6.1.1, 2.6.1.23 | selt:BCS37_04210 | -
rxn38142_c: 4-Guanidinobutanamide amidohydrolase | 4-Guanidinobutanamide + H2O -> 4-Guanidinobutanoate + NH3 | cytosol | 3.5.1.4 | lagg:B0E33_10030 | -
rxn19327_c: ATP:creatine N-phosphotransferase | ATP + Creatine <-> Phosphocreatine + ADP + H+ | cytosol | 2.7.3.2 | mfu:LILAB_18960 | -

Genes: amq:AMETH_2494, selt:BCS37_04900, selt:BCS37_05050, selt:BCS37_05065, car:cauri_1343, selt:BCS37_07380, selt:BCS37_02140, selt:BCS37_05690, selt:BCS37_05055, rpm:RSPPHO_03269, mhg:MHY_28720, nsh:GXM_10276, loki:Lokiarch_40350, fpla:A4U99_07255, tphg:FUT81_06700, selt:BCS37_08070, psea:WY02_13215, selt:BCS37_05680, selt:BCS37_05060, selt:BCS37_05505, lagg:B0E33_10030, selt:BCS37_05045, selt:BCS37_05500, mfu:LILAB_18960, selt:BCS37_04210